Pathway: Naphthalene degradation - Photorhabdus luminescens
KEGG pathway plui00626
Organism: Photorhabdus luminescens (Prokaryotes > Bacteria > Enterobacteria > Photorhabdus)
Projected from a reference pathway through KEGG orthologs, so not all of it need apply to this organism.
Class: Metabolism > Xenobiotics biodegradation and metabolism

[Reactions]
  1-Hydroxymethylnaphthalene => 1-Naphthaldehyde. 1-Hydroxymethylnaphthalene + NAD+ <=> 1-Naphthaldehyde + NADH + H+ (R06917, EC 1.1.1.1). Catalysed by S-(hydroxymethyl)glutathione dehydrogenase / alcohol dehydrogenase: CE143_02695; acetaldehyde dehydrogenase / alcohol dehydrogenase: CE143_12625; alcohol dehydrogenase: CE143_08035.
  (2-Naphthyl)methanol => 2-Naphthaldehyde. (2-Naphthyl)methanol + NAD+ <=> 2-Naphthaldehyde + NADH + H+ (R06927, EC 1.1.1.1). Catalysed by S-(hydroxymethyl)glutathione dehydrogenase / alcohol dehydrogenase: CE143_02695; acetaldehyde dehydrogenase / alcohol dehydrogenase: CE143_12625; alcohol dehydrogenase: CE143_08035.
